cinnamoyl-CoA biosynthesis

Organism: Thellungiella parvula
Source: TparvulaCyc enzyme list, placed on PMN pathways by enzyme name (computationally predicted pathway/genome database)

Identifier: PWY-6457
Synonyms: (E)-cinnamoyl-CoA biosynthesis; trans-cinnamoyl-coenzyme A biosynthesis; cinnamoyl-CoA biosynthesis
Pathway class: Aromatic Compound Biosynthesis; Cinnamate Biosynthesis
Linked pathways: salicylate -> volatile benzenoid biosynthesis I (ester formation); benzoyl-CoA -> volatile benzenoid biosynthesis I (ester formation)
Evidence in the reference record: experimental
References: PMID 12502351, 12082112, 12511484, 19896942

Summary (from the reference record of this pathway):
General Background (E)-cinnamoyl-CoA and the closely related compound, 4-coumaroyl-CoA are important precursors to a number of compound classes, including phenylpropanoids, flavonoids, and volatile benzenoids in plants and polyketides in plants and bacteria [PMID 12502351, 19258320]. Members of these classes can play many roles, for instance as defense, signaling, pigment, and aroma compounds. About This Pathway Both (E)-cinnamoyl-CoA and 4-coumaroyl-CoA are derived from trans-cinnamate produced from L-phenylalanine by the activity of a phenylalanine ammonia lysase (PAL). Their only structural difference is the presence of a hydroxyl group in the 4-position on the benzene ring. If the hydroxyl group is added directly to trans-cinnamate, then 4-coumaroyl-CoA can be made without a (E)-cinnamoyl-CoA intermediate (see phenylpropanoid biosynthesis, initial reactions and phenylpropanoid biosynthesis). However, as shown in this pathway, trans-cinnamate can be also be a direct substrate for a CoA ligase. In some cases, the (E)-cinnamoyl-CoA generated by this enzyme may be used directly in secondary metabolic pathways (e.g. benzoate biosynthesis I (CoA-dependent, β-oxidative), pinobanksin biosynthesis), however, it may also be used to produce 4-coumaroyl-CoA through a late hydroxylation (e.g. curcuminoid biosynthesis). Although PAL has been well-characterized in plants since its initial discovery in 1961 [PMID 14458851], it wasn't until much later than an enzyme believed to be responsible for catalyzing the second step in this pathway was first identified in bacteria [PMID 12502351]. In plants, the first step in this pathway is often rate limiting, for example, in the production of flavonoids. Therefore, expression levels and activity levels of PAL are often highly regulated and changes are induced by different stresses (rev. in [PMID 17612622], ex. in [PMID 16456646]).

Reaction steps:
1. L-phenylalanine => trans-cinnamate + ammonium (EC 4.3.1.25, 4.3.1.24; PHENYLALANINE-AMMONIA-LYASE-RXN)
   enzyme: phenylalanine ammonia-lyase, encoded by TP4G19350, TP5G09080, TP3G08610
2. trans-cinnamate + coenzyme A + ATP => (E)-cinnamoyl-CoA + AMP + diphosphate (EC 6.2.1; RXN-2001)
   no enzyme is linked to this step in the database

Genes (3): TP4G19350, TP5G09080, TP3G08610
